ecModel_batch_improved (Yeast-Species-GEMs, ec_Zygosaccharomyces_rouxii_GEM): Fatty acid degradation
Organism: Zygosaccharomyces rouxii
132 reactions and 14 genes.

- 3-oxooctadecanoyl-CoA + CoA => acetyl-CoA + palmitoyl-CoA in the peroxisome. acetyl-CoA C-acyltransferase (palmitoyl-CoA) (EC 2.3.1.16), encoded by C5DSG5_ZYGRC.
- oxygen + palmitoyl-CoA => hexadec-2-enoyl-CoA + hydrogen peroxide in the peroxisome. acyl-CoA oxidase (hexadecanoyl-CoA) (EC 1.3.3.6), encoded by C5E4S2_ZYGRC.
- AMP + diphosphate + palmitoyl-CoA => ATP + CoA + palmitate in the peroxisome. fatty-acid--CoA ligase (hexadecanoate) (reversible) (EC 6.2.1.3), encoded by C5DWJ0_ZYGRC.
- ATP + CoA + palmitate => AMP + diphosphate + palmitoyl-CoA in the peroxisome. fatty-acid--CoA ligase (hexadecanoate) (EC 6.2.1.3), encoded by C5DWJ0_ZYGRC.
- 3-oxohexacosanoyl-CoA + CoA => acetyl-CoA + tetracosanoyl-CoA in the peroxisome. acetyl-CoA C-acyltransferase (tetracosanoyl-CoA) (EC 2.3.1.16), encoded by C5DSG5_ZYGRC.
- oxygen + tetracosanoyl-CoA => hydrogen peroxide + trans-tetracos-2-enoyl-CoA in the peroxisome. acyl-CoA oxidase (tetracosanoyl-CoA) (EC 1.3.3.6), encoded by C5E4S2_ZYGRC.
- 3-oxopalmitoyl-CoA + CoA => acetyl-CoA + myristoyl-CoA in the peroxisome. acetyl-CoA C-acyltransferase (myristoyl-CoA) (EC 2.3.1.16), encoded by C5DSG5_ZYGRC.
- myristoyl-CoA + oxygen => hydrogen peroxide + trans-tetradec-2-enoyl-CoA in the peroxisome. acyl-CoA oxidase (tetradecanoyl-CoA) (EC 1.3.3.6), encoded by C5E4S2_ZYGRC.
- AMP + diphosphate + myristoyl-CoA => ATP + CoA + myristate in the peroxisome. fatty-acid--CoA ligase (tetradecanoate) (reversible) (EC 6.2.1.3), encoded by C5DWJ0_ZYGRC.
- ATP + CoA + myristate => AMP + diphosphate + myristoyl-CoA in the peroxisome. fatty-acid--CoA ligase (tetradecanoate) (EC 6.2.1.3), encoded by C5DWJ0_ZYGRC.
- 3-oxotetradecanoyl-CoA + CoA => acetyl-CoA + lauroyl-CoA in the peroxisome. acetyl-CoA C-acyltransferase (lauroyl-CoA) (EC 2.3.1.16), encoded by C5DSG5_ZYGRC.
- lauroyl-CoA + oxygen => hydrogen peroxide + trans-dodec-2-enoyl-CoA in the peroxisome. acyl-CoA oxidase (dodecanoyl-CoA) (EC 1.3.3.6), encoded by C5E4S2_ZYGRC.
- AMP + diphosphate + lauroyl-CoA => ATP + CoA + laurate in the peroxisome. fatty-acid--CoA ligase (dodecanoate) (reversible) (EC 6.2.1.3), encoded by C5DWJ0_ZYGRC.
- ATP + CoA + laurate => AMP + diphosphate + lauroyl-CoA in the peroxisome. fatty-acid--CoA ligase (dodecanoate) (EC 6.2.1.3), encoded by C5DWJ0_ZYGRC.
- 3-oxodecanoyl-CoA + CoA => acetyl-CoA + octanoyl-CoA in the peroxisome. acetyl-CoA C-acyltransferase (octanoyl-CoA) (EC 2.3.1.16), encoded by C5DSG5_ZYGRC.
- octanoyl-CoA + oxygen => hydrogen peroxide + trans-oct-2-enoyl-CoA in the peroxisome. acyl-CoA oxidase (octanoyl-CoA) (EC 1.3.3.6), encoded by C5E4S2_ZYGRC.
- AMP + diphosphate + octanoyl-CoA => ATP + CoA + octanoate in the peroxisome. fatty-acid--CoA ligase (octanoate) (reversible) (EC 6.2.1.3), encoded by C5DWJ0_ZYGRC.
- ATP + CoA + octanoate => AMP + diphosphate + octanoyl-CoA in the peroxisome. fatty-acid--CoA ligase (octanoate) (EC 6.2.1.3), encoded by C5DWJ0_ZYGRC.
- 3-oxolauroyl-CoA + CoA => acetyl-CoA + decanoyl-CoA in the peroxisome. acetyl-CoA C-acyltransferase (decanoyl-CoA) (EC 2.3.1.16), encoded by C5DSG5_ZYGRC.
- decanoyl-CoA + oxygen => hydrogen peroxide + trans-dec-2-enoyl-CoA in the peroxisome. acyl-CoA oxidase (decanoyl-CoA) (EC 1.3.3.6), encoded by C5E4S2_ZYGRC.
- AMP + decanoyl-CoA + diphosphate => ATP + CoA + decanoate in the peroxisome. fatty-acid--CoA ligase (decanoate) (reversible) (EC 6.2.1.3), encoded by C5DWJ0_ZYGRC.
- ATP + CoA + decanoate => AMP + decanoyl-CoA + diphosphate in the peroxisome. fatty-acid--CoA ligase (decanoate) (EC 6.2.1.3), encoded by C5DWJ0_ZYGRC.
- hexacosanoyl-CoA + oxygen => hydrogen peroxide + trans-hexacos-2-enoyl-CoA in the peroxisome. acyl-CoA oxidase (hexacosanoyl-CoA) (EC 1.3.3.6), encoded by C5E4S2_ZYGRC.
- acetaldehyde + H+ + NADH => ethanol + NAD in the mitochondrion. mitochondrial alcohol dehydrogenase (EC 1.1.1.1), encoded by ZYRO0C12562g [C5DTZ6_ZYGRC] or ZYRO0G03410g [C5DZD3_ZYGRC] or ZYRO0C12562g [C5DTZ6_ZYGRC].
- 2-methylbutanal + H+ + NADH => 2-methylbutanol + NAD in the mitochondrion. aldehyde dehydrogenase (2-methylbutanol, NAD) (EC 1.1.1.1), encoded by ZYRO0C12562g [C5DTZ6_ZYGRC] or ZYRO0G03410g [C5DZD3_ZYGRC] or ZYRO0C12562g [C5DTZ6_ZYGRC].
- H+ + NADH + phenylacetaldehyde => 2-phenylethanol + NAD in the mitochondrion. aldehyde dehydrogenase (2-phenylethanol, NAD) (EC 1.1.1.1), encoded by ZYRO0C12562g [C5DTZ6_ZYGRC] or ZYRO0G03410g [C5DZD3_ZYGRC] or ZYRO0C12562g [C5DTZ6_ZYGRC].
- acetaldehyde + H2O + NAD => acetate + 2 H+ + NADH in the mitochondrion. aldehyde dehydrogenase (acetylaldehyde, NAD) (EC 1.2.1.5), encoded by C5DSI8_ZYGRC or C5DTH7_ZYGRC.
- acetaldehyde + H2O + NADP(+) => acetate + 2 H+ + NADPH in the mitochondrion. aldehyde dehydrogenase (acetylaldehyde, NADP) (EC 1.2.1.5), encoded by C5DSI8_ZYGRC or C5DTH7_ZYGRC.
- H2O + indol-3-ylacetaldehyde + NAD => 2 H+ + indole-3-acetate + NADH in the mitochondrion. aldehyde dehydrogenase (indole-3-acetaldehyde, NAD) (EC 1.2.1.5), encoded by C5DSI8_ZYGRC or C5DTH7_ZYGRC.
- H2O + indol-3-ylacetaldehyde + NADP(+) => 2 H+ + indole-3-acetate + NADPH in the mitochondrion. aldehyde dehydrogenase (indole-3-acetaldehyde, NADP) (EC 1.2.1.5), encoded by C5DSI8_ZYGRC or C5DTH7_ZYGRC.
- 3-methylbutanal + H+ + NADH => isoamylol + NAD in the mitochondrion. aldehyde dehydrogenase (isoamyl alcohol, NAD) (EC 1.1.1.1), encoded by ZYRO0C12562g [C5DTZ6_ZYGRC] or ZYRO0G03410g [C5DZD3_ZYGRC] or ZYRO0C12562g [C5DTZ6_ZYGRC].
- H+ + isobutyraldehyde + NADH => isobutanol + NAD in the mitochondrion. aldehyde dehydrogenase (isobutyl alcohol, NAD) (EC 1.1.1.1), encoded by ZYRO0C12562g [C5DTZ6_ZYGRC] or ZYRO0G03410g [C5DZD3_ZYGRC] or ZYRO0C12562g [C5DTZ6_ZYGRC].
- H+ + indol-3-ylacetaldehyde + NADH => NAD + tryptophol in the mitochondrion. aldehyde dehydrogenase (tryptophol, NAD) (EC 1.1.1.1), encoded by ZYRO0C12562g [C5DTZ6_ZYGRC] or ZYRO0G03410g [C5DZD3_ZYGRC] or ZYRO0C12562g [C5DTZ6_ZYGRC].
- 4-aminobutanal + H2O + NAD => gamma-aminobutyrate + 2 H+ + NADH in the mitochondrion. Aminobutyraldehyde dehydrogenase (EC 1.2.1.5), encoded by C5DSI8_ZYGRC or C5DTH7_ZYGRC.
- H+ + 2 N-formyl-L-tyrosine + NADPH => N,N'-diformyldityrosine + NADP(+) in the cytoplasm. N-formyltyrosine oxidase (EC 1.14.14.-), encoded by C5DW39_ZYGRC and C5DW40_ZYGRC.
- acetaldehyde + H2O + NADP(+) => acetate + 2 H+ + NADPH in the cytoplasm. aldehyde dehydrogenase (acetaldehyde, NADP) (EC 1.2.1.4), encoded by C5DSI8_ZYGRC or C5DTH7_ZYGRC.
- H2O + indol-3-ylacetaldehyde + NADP(+) => 2 H+ + indole-3-acetate + NADPH in the cytoplasm. aldehyde dehydrogenase (indole-3-acetaldehyde, NADP) (EC 1.2.1.4), encoded by C5DSI8_ZYGRC or C5DTH7_ZYGRC.
- cerotic acid + phytosphingosine => ceramide-2 (C26) in the endoplasmic reticulum. phytoceramidase (EC 1.14.14.-), encoded by C5DW39_ZYGRC.
- CoA + acetoacetyl-CoA => 2 acetyl-CoA in the peroxisome. acetyl-CoA C-acyltransferase (acetyl-CoA) (EC 2.3.1.16), encoded by C5DSG5_ZYGRC.
- CoA + 3-oxohexanoyl-CoA => acetyl-CoA + butanoyl-CoA in the peroxisome. acetyl-CoA C-acyltransferase (butanoyl-CoA) (EC 2.3.1.16), encoded by C5DSG5_ZYGRC.
- oxygen + butanoyl-CoA => hydrogen peroxide + but-2-enoyl-CoA in the peroxisome. acyl-CoA oxidase (butanoyl-CoA) (EC 1.3.3.6), encoded by C5E4S2_ZYGRC.
- CoA + 3-oxooctanoyl-CoA => acetyl-CoA + hexanoyl-CoA in the peroxisome. acetyl-CoA C-acyltransferase (hexanoyl-CoA) (EC 2.3.1.16), encoded by C5DSG5_ZYGRC.
- oxygen + hexanoyl-CoA => hydrogen peroxide + trans-hex-2-enoyl-CoA in the peroxisome. acyl-CoA oxidase (hexanoyl-CoA) (EC 1.3.3.6), encoded by C5E4S2_ZYGRC.
- CoA + 3-oxoicosanoyl-CoA => acetyl-CoA + stearoyl-CoA in the peroxisome. acetyl-CoA C-acyltransferase (stearoyl-CoA) (EC 2.3.1.16), encoded by C5DSG5_ZYGRC.
- oxygen + stearoyl-CoA => hydrogen peroxide + trans-octadec-2-enoyl-CoA in the peroxisome. acyl-CoA oxidase (octadecanoyl-CoA) (EC 1.3.3.6), encoded by C5E4S2_ZYGRC.
- AMP + diphosphate + stearoyl-CoA => ATP + CoA + stearate in the peroxisome. fatty-acid--CoA ligase (octadecanoate), peroxisome (reversible) (EC 6.2.1.3), encoded by C5DWJ0_ZYGRC.
- ATP + CoA + stearate => AMP + diphosphate + stearoyl-CoA in the peroxisome. fatty-acid--CoA ligase (octadecanoate), peroxisome (EC 6.2.1.3), encoded by C5DWJ0_ZYGRC.
- CoA + 3-oxodocosanoyl-CoA => acetyl-CoA + icosanoyl-CoA in the peroxisome. acetyl-CoA C-acyltransferase (icosanoyl-CoA) (EC 2.3.1.16), encoded by C5DSG5_ZYGRC.
- oxygen + icosanoyl-CoA => hydrogen peroxide + trans-icos-2-enoyl-CoA in the peroxisome. acyl-CoA oxidase (icosanoyl-CoA) (EC 1.3.3.6), encoded by C5E4S2_ZYGRC.
- CoA + 3-oxotetracosanoyl-CoA => acetyl-CoA + docosanoyl-CoA in the peroxisome. acetyl-CoA C-acyltransferase (docosanoyl-CoA) (EC 2.3.1.16), encoded by C5DSG5_ZYGRC.
- oxygen + docosanoyl-CoA => hydrogen peroxide + trans-docos-2-enoyl-CoA in the peroxisome. acyl-CoA oxidase (docosanoyl-CoA) (EC 1.3.3.6), encoded by C5E4S2_ZYGRC.
- CoA + 3-oxo-cis-hexadec-9-enoyl-CoA => acetyl-CoA + cis-tetradec-7-enoyl-CoA in the peroxisome. acetyl-CoA C-acyltransferase (cis-tetradec-7-enoyl-CoA) (EC 2.3.1.16), encoded by C5DSG5_ZYGRC.
- oxygen + cis-tetradec-7-enoyl-CoA => hydrogen peroxide + trans-2,cis-7-tetradecadienoyl-CoA in the peroxisome. acyl-CoA oxidase (cis-tetradec-7-enoyl-CoA) (EC 1.3.3.6), encoded by C5E4S2_ZYGRC.
- CoA + 3-oxo-cis-tetradec-7-enoyl-CoA => acetyl-CoA + cis-dodec-5-enoyl-CoA in the peroxisome. acetyl-CoA C-acyltransferase (cis-dodec-5-enoyl-CoA) (EC 2.3.1.16), encoded by C5DSG5_ZYGRC.
- oxygen + cis-dodec-5-enoyl-CoA => hydrogen peroxide + trans-2,cis-5-dodecadienoyl-CoA in the peroxisome. acyl-CoA oxidase (cis-dodec-5-enoyl-CoA) (EC 1.3.3.6), encoded by C5E4S2_ZYGRC.
- trans-2,cis-5-dodecadienoyl-CoA => trans-3,cis-5-dodecadienoyl-CoA in the peroxisome. delta3,delta2-enoyl-CoA isomerase (trans-2,cis-5-dodecadienoyl-CoA) (EC 5.3.3.8), encoded by C5DWF9_ZYGRC or C5DWF6_ZYGRC.
- CoA + 3-oxo-cis-dodec-5-enoyl-CoA => acetyl-CoA + cis-dec-3-enoyl-CoA in the peroxisome. acetyl-CoA C-acyltransferase (cis-dec-3-enoyl-CoA) (EC 2.3.1.16), encoded by C5DSG5_ZYGRC.
- cis-dec-3-enoyl-CoA => trans-dec-2-enoyl-CoA in the peroxisome. delta3,delta2-enoyl-CoA isomerase (cis-dec-3-enoyl-CoA) (EC 5.3.3.8), encoded by C5DWF9_ZYGRC or C5DWF6_ZYGRC.
- CoA + 3-oxo-cis-octadec-9-enoyl-CoA => acetyl-CoA + cis-hexadec-7-enoyl-CoA in the peroxisome. acetyl-CoA C-acyltransferase (cis-hexadec-7-enoyl-CoA) (EC 2.3.1.16), encoded by C5DSG5_ZYGRC.
- oxygen + cis-hexadec-7-enoyl-CoA => hydrogen peroxide + trans-2,cis-7-hexadecadienoyl-CoA in the peroxisome. acyl-CoA oxidase (cis-hexadec-7-enoyl-CoA) (EC 1.3.3.6), encoded by C5E4S2_ZYGRC.
- CoA + 3-oxo-cis-hexadec-7-enoyl-CoA => acetyl-CoA + cis-tetradec-5-enoyl-CoA in the peroxisome. acetyl-CoA C-acyltransferase (cis-tetradec-5-enoyl-CoA) (EC 2.3.1.16), encoded by C5DSG5_ZYGRC.
- oxygen + cis-tetradec-5-enoyl-CoA => hydrogen peroxide + trans-2,cis-5-tetradecadienoyl-CoA in the peroxisome. acyl-CoA oxidase (cis-tetradec-5-enoyl-CoA) (EC 1.3.3.6), encoded by C5E4S2_ZYGRC.
- trans-2,cis-5-tetradecadienoyl-CoA => trans-3,cis-5-tetradecadienoyl-CoA in the peroxisome. delta3,delta2-enoyl-CoA isomerase (trans-2,cis-5-tetradecadienoyl-CoA) (EC 5.3.3.8), encoded by C5DWF9_ZYGRC or C5DWF6_ZYGRC.
- CoA + 3-oxo-cis-tetradec-5-enoyl-CoA => acetyl-CoA + cis-dodec-3-enoyl-CoA in the peroxisome. acetyl-CoA C-acyltransferase (cis-dodec-3-enoyl-CoA) (EC 2.3.1.16), encoded by C5DSG5_ZYGRC.
- cis-dodec-3-enoyl-CoA => trans-dodec-2-enoyl-CoA in the peroxisome. delta3,delta2-enoyl-CoA isomerase (cis-dodec-3-enoyl-CoA) (EC 5.3.3.8), encoded by C5DWF9_ZYGRC or C5DWF6_ZYGRC.
- trans-dodec-3-enoyl-CoA => trans-dodec-2-enoyl-CoA in the peroxisome. delta3,delta2-enoyl-CoA isomerase (trans-dodec-3-enoyl-CoA) (EC 5.3.3.8), encoded by C5DWF9_ZYGRC or C5DWF6_ZYGRC.
- trans-tetradec-3-enoyl-CoA => trans-tetradec-2-enoyl-CoA in the peroxisome. delta3,delta2-enoyl-CoA isomerase (trans-tetradec-3-enoyl-CoA) (EC 5.3.3.8), encoded by C5DWF9_ZYGRC or C5DWF6_ZYGRC.
- 2-methylbutanal + H+ + NADH => pmet_r_0166 in the cytoplasm. aldehyde dehydrogenase (2-methylbutanol, NAD) (arm), encoded by ZYRO0C12562g [C5DTZ6_ZYGRC] or ZYRO0G03410g [C5DZD3_ZYGRC] or ZYRO0C12562g [C5DTZ6_ZYGRC] or C5DYB4_ZYGRC.
- pmet_r_0166 + 8.0515e-06 prot_C5DTZ6 => 2-methylbutanol + NAD in the cytoplasm. aldehyde dehydrogenase (2-methylbutanol, NAD) (No1), encoded by ZYRO0C12562g [C5DTZ6_ZYGRC].
- pmet_r_0166 + 8.0515e-06 prot_C5DZD3 => 2-methylbutanol + NAD in the cytoplasm. aldehyde dehydrogenase (2-methylbutanol, NAD) (No2), encoded by ZYRO0G03410g [C5DZD3_ZYGRC].
- pmet_r_0166 + 8.0515e-06 prot_C5DYB4 => 2-methylbutanol + NAD in the cytoplasm. aldehyde dehydrogenase (2-methylbutanol, NAD) (No3), encoded by ZYRO0C12562g [C5DTZ6_ZYGRC].
- H+ + NADH + phenylacetaldehyde => pmet_r_0169 in the cytoplasm. aldehyde dehydrogenase (2-phenylethanol, NAD) (arm), encoded by ZYRO0C12562g [C5DTZ6_ZYGRC] or ZYRO0G03410g [C5DZD3_ZYGRC] or ZYRO0C12562g [C5DTZ6_ZYGRC] or C5DYB4_ZYGRC.
- 8.0515e-06 prot_C5DTZ6 + pmet_r_0169 => 2-phenylethanol + NAD in the cytoplasm. aldehyde dehydrogenase (2-phenylethanol, NAD) (No1), encoded by ZYRO0C12562g [C5DTZ6_ZYGRC].
- 8.0515e-06 prot_C5DZD3 + pmet_r_0169 => 2-phenylethanol + NAD in the cytoplasm. aldehyde dehydrogenase (2-phenylethanol, NAD) (No2), encoded by ZYRO0G03410g [C5DZD3_ZYGRC].
- 8.0515e-06 prot_C5DYB4 + pmet_r_0169 => 2-phenylethanol + NAD in the cytoplasm. aldehyde dehydrogenase (2-phenylethanol, NAD) (No3), encoded by ZYRO0C12562g [C5DTZ6_ZYGRC].
- 3-methylbutanal + H+ + NADH => pmet_r_0179 in the cytoplasm. aldehyde dehydrogenase (isoamyl alcohol, NAD) (arm), encoded by ZYRO0C12562g [C5DTZ6_ZYGRC] or ZYRO0G03410g [C5DZD3_ZYGRC] or ZYRO0C12562g [C5DTZ6_ZYGRC] or C5DYB4_ZYGRC.
- 8.0515e-06 prot_C5DTZ6 + pmet_r_0179 => isoamylol + NAD in the cytoplasm. aldehyde dehydrogenase (isoamyl alcohol, NAD) (No1), encoded by ZYRO0C12562g [C5DTZ6_ZYGRC].
- 8.0515e-06 prot_C5DZD3 + pmet_r_0179 => isoamylol + NAD in the cytoplasm. aldehyde dehydrogenase (isoamyl alcohol, NAD) (No2), encoded by ZYRO0G03410g [C5DZD3_ZYGRC].
- 8.0515e-06 prot_C5DYB4 + pmet_r_0179 => isoamylol + NAD in the cytoplasm. aldehyde dehydrogenase (isoamyl alcohol, NAD) (No3), encoded by ZYRO0C12562g [C5DTZ6_ZYGRC].
- H+ + isobutyraldehyde + NADH => pmet_r_0182 in the cytoplasm. aldehyde dehydrogenase (isobutyl alcohol, NAD) (arm), encoded by ZYRO0C12562g [C5DTZ6_ZYGRC] or ZYRO0G03410g [C5DZD3_ZYGRC] or ZYRO0C12562g [C5DTZ6_ZYGRC] or C5DYB4_ZYGRC.
- 8.0515e-06 prot_C5DTZ6 + pmet_r_0182 => isobutanol + NAD in the cytoplasm. aldehyde dehydrogenase (isobutyl alcohol, NAD) (No1), encoded by ZYRO0C12562g [C5DTZ6_ZYGRC].
- 8.0515e-06 prot_C5DZD3 + pmet_r_0182 => isobutanol + NAD in the cytoplasm. aldehyde dehydrogenase (isobutyl alcohol, NAD) (No2), encoded by ZYRO0G03410g [C5DZD3_ZYGRC].
- 8.0515e-06 prot_C5DYB4 + pmet_r_0182 => isobutanol + NAD in the cytoplasm. aldehyde dehydrogenase (isobutyl alcohol, NAD) (No3), encoded by ZYRO0C12562g [C5DTZ6_ZYGRC].
- H+ + indol-3-ylacetaldehyde + NADH => pmet_r_0186 in the cytoplasm. aldehyde dehydrogenase (tryptophol, NAD) (arm), encoded by ZYRO0C12562g [C5DTZ6_ZYGRC] or ZYRO0G03410g [C5DZD3_ZYGRC] or ZYRO0C12562g [C5DTZ6_ZYGRC] or C5DYB4_ZYGRC.
- 8.0515e-06 prot_C5DTZ6 + pmet_r_0186 => NAD + tryptophol in the cytoplasm. aldehyde dehydrogenase (tryptophol, NAD) (No1), encoded by ZYRO0C12562g [C5DTZ6_ZYGRC].
- 8.0515e-06 prot_C5DZD3 + pmet_r_0186 => NAD + tryptophol in the cytoplasm. aldehyde dehydrogenase (tryptophol, NAD) (No2), encoded by ZYRO0G03410g [C5DZD3_ZYGRC].
- 8.0515e-06 prot_C5DYB4 + pmet_r_0186 => NAD + tryptophol in the cytoplasm. aldehyde dehydrogenase (tryptophol, NAD) (No3), encoded by ZYRO0C12562g [C5DTZ6_ZYGRC].
- formaldehyde + glutathione + NAD + 3.1458e-06 prot_C5DYB4 => H+ + NADH + S-formylglutathione in the cytoplasm. formaldehyde dehydrogenase (No1), encoded by C5DYB4_ZYGRC.
- 2 acetyl-CoA => acetoacetyl-CoA + CoA in the cytoplasm. acetyl-CoA C-acetyltransferase (EC 2.3.1.9), encoded by C5DPE5_ZYGRC.
- acetoacetyl-CoA + CoA => 2 acetyl-CoA in the cytoplasm. acetyl-CoA C-acetyltransferase (reversible) (EC 2.3.1.9), encoded by C5DPE5_ZYGRC.
- 2 acetyl-CoA => acetoacetyl-CoA + CoA in the mitochondrion. acetyl-CoA C-acetyltransferase (EC 2.3.1.9), encoded by C5DPE5_ZYGRC.
- acetoacetyl-CoA + CoA => 2 acetyl-CoA in the mitochondrion. acetyl-CoA C-acetyltransferase (reversible) (EC 2.3.1.9), encoded by C5DPE5_ZYGRC.
- ethanol + NAD => acetaldehyde + H+ + NADH in the cytoplasm. alcohol dehydrogenase (ethanol to acetaldehyde) (EC 1.1.1.1), encoded by ZYRO0C12562g [C5DTZ6_ZYGRC] or ZYRO0G03410g [C5DZD3_ZYGRC] or ZYRO0C12562g [C5DTZ6_ZYGRC].
- acetaldehyde + H+ + NADH => ethanol + NAD in the cytoplasm. alcohol dehydrogenase, (acetaldehyde to ethanol) (EC 1.1.1.1), encoded by ZYRO0C12562g [C5DTZ6_ZYGRC] or ZYRO0G03410g [C5DZD3_ZYGRC] or ZYRO0C12562g [C5DTZ6_ZYGRC].
- CoA + ATP + laurate => lauroyl-CoA + AMP + diphosphate in the endoplasmic reticulum membrane. fatty-acid--CoA ligase (dodecanoate), ER membrane (EC 6.2.1.3), encoded by C5DYF9_ZYGRC.
- lauroyl-CoA + AMP + diphosphate => CoA + ATP + laurate in the endoplasmic reticulum membrane. fatty-acid--CoA ligase (dodecanoate), ER membrane (reversible) (EC 6.2.1.3), encoded by C5DYF9_ZYGRC.
- CoA + ATP + myristate => myristoyl-CoA + AMP + diphosphate in the endoplasmic reticulum membrane. fatty-acid--CoA ligase (tetradecanoate), ER membrane (EC 6.2.1.3), encoded by C5DYF9_ZYGRC.
- myristoyl-CoA + AMP + diphosphate => CoA + ATP + myristate in the endoplasmic reticulum membrane. fatty-acid--CoA ligase (tetradecanoate), ER membrane (reversible) (EC 6.2.1.3), encoded by C5DYF9_ZYGRC.
- CoA + ATP + palmitate => palmitoyl-CoA + AMP + diphosphate in the endoplasmic reticulum membrane. fatty-acid--CoA ligase (hexadecanoate), ER membrane (EC 6.2.1.3), encoded by C5DYF9_ZYGRC.
- palmitoyl-CoA + AMP + diphosphate => CoA + ATP + palmitate in the endoplasmic reticulum membrane. fatty-acid--CoA ligase (hexadecanoate), ER membrane (reversible) (EC 6.2.1.3), encoded by C5DYF9_ZYGRC.
- CoA + ATP + palmitoleate => palmitoleoyl-CoA(4-) + AMP + diphosphate in the endoplasmic reticulum membrane. fatty-acid--CoA ligase (hexadecenoate), ER membrane (EC 6.2.1.3), encoded by C5DYF9_ZYGRC.
- palmitoleoyl-CoA(4-) + AMP + diphosphate => CoA + ATP + palmitoleate in the endoplasmic reticulum membrane. fatty-acid--CoA ligase (hexadecenoate), ER membrane (reversible) (EC 6.2.1.3), encoded by C5DYF9_ZYGRC.
- CoA + ATP + stearate => stearoyl-CoA + AMP + diphosphate in the endoplasmic reticulum membrane. fatty-acid--CoA ligase (octadecanoate), ER membrane (EC 6.2.1.3), encoded by C5DYF9_ZYGRC.
- stearoyl-CoA + AMP + diphosphate => CoA + ATP + stearate in the endoplasmic reticulum membrane. fatty-acid--CoA ligase (octadecanoate), ER membrane (reversible) (EC 6.2.1.3), encoded by C5DYF9_ZYGRC.
- CoA + ATP + oleate => oleoyl-CoA + AMP + diphosphate in the endoplasmic reticulum membrane. fatty-acid--CoA ligase (octadecenoate), ER membrane (EC 6.2.1.3), encoded by C5DYF9_ZYGRC.
- oleoyl-CoA + AMP + diphosphate => CoA + ATP + oleate in the endoplasmic reticulum membrane. fatty-acid--CoA ligase (octadecenoate), ER membrane (reversible) (EC 6.2.1.3), encoded by C5DYF9_ZYGRC.
- CoA + ATP + laurate => diphosphate + AMP + lauroyl-CoA in the lipid particle. fatty-acid--CoA ligase (dodecanoate), lipid particle (EC 6.2.1.3), encoded by C5DYF9_ZYGRC.
- diphosphate + AMP + lauroyl-CoA => CoA + ATP + laurate in the lipid particle. fatty-acid--CoA ligase (dodecanoate), lipid particle (reversible) (EC 6.2.1.3), encoded by C5DYF9_ZYGRC.
- CoA + ATP + myristate => diphosphate + AMP + myristoyl-CoA in the lipid particle. fatty-acid--CoA ligase (tetradecanoate), lipid particle (EC 6.2.1.3), encoded by C5DYF9_ZYGRC.
- diphosphate + AMP + myristoyl-CoA => CoA + ATP + myristate in the lipid particle. fatty-acid--CoA ligase (tetradecanoate), lipid particle (reversible) (EC 6.2.1.3), encoded by C5DYF9_ZYGRC.
- CoA + ATP + palmitate => diphosphate + AMP + palmitoyl-CoA in the lipid particle. fatty-acid--CoA ligase (hexadecanoate), lipid particle (EC 6.2.1.3), encoded by C5DYF9_ZYGRC.
- diphosphate + AMP + palmitoyl-CoA => CoA + ATP + palmitate in the lipid particle. fatty-acid--CoA ligase (hexadecanoate), lipid particle (reversible) (EC 6.2.1.3), encoded by C5DYF9_ZYGRC.
- CoA + ATP + palmitoleate => diphosphate + AMP + palmitoleoyl-CoA(4-) in the lipid particle. fatty-acid--CoA ligase (hexadecenoate), lipid particle (EC 6.2.1.3), encoded by C5DYF9_ZYGRC.
- diphosphate + AMP + palmitoleoyl-CoA(4-) => CoA + ATP + palmitoleate in the lipid particle. fatty-acid--CoA ligase (hexadecenoate), lipid particle (reversible) (EC 6.2.1.3), encoded by C5DYF9_ZYGRC.
- CoA + ATP + stearate => diphosphate + AMP + stearoyl-CoA in the lipid particle. fatty-acid--CoA ligase (octadecanoate), lipid particle (EC 6.2.1.3), encoded by C5DYF9_ZYGRC.
- diphosphate + AMP + stearoyl-CoA => CoA + ATP + stearate in the lipid particle. fatty-acid--CoA ligase (octadecanoate), lipid particle (reversible) (EC 6.2.1.3), encoded by C5DYF9_ZYGRC.
- CoA + ATP + oleate => diphosphate + AMP + oleoyl-CoA in the lipid particle. fatty-acid--CoA ligase (octadecenoate), lipid particle (EC 6.2.1.3), encoded by C5DYF9_ZYGRC.
- diphosphate + AMP + oleoyl-CoA => CoA + ATP + oleate in the lipid particle. fatty-acid--CoA ligase (octadecenoate), lipid particle (reversible) (EC 6.2.1.3), encoded by C5DYF9_ZYGRC.
- ATP + CoA + palmitoleate => AMP + diphosphate + palmitoleoyl-CoA(4-) in the peroxisome. fatty-acid--CoA ligase (hexadecenoate), peroxisome (EC 6.2.1.3), encoded by C5DWJ0_ZYGRC.
- oxygen + palmitoleoyl-CoA(4-) => hydrogen peroxide + trans-2,cis-9-hexadecadienoyl-CoA in the peroxisome. acyl-CoA oxidase (palmitoleoyl-CoA) (EC 1.3.3.6), encoded by C5E4S2_ZYGRC.
- AMP + diphosphate + palmitoleoyl-CoA(4-) => ATP + CoA + palmitoleate in the peroxisome. fatty-acid--CoA ligase (hexadecenoate), peroxisome (reversible) (EC 6.2.1.3), encoded by C5DWJ0_ZYGRC.
- ATP + CoA + oleate => AMP + diphosphate + oleoyl-CoA in the peroxisome. fatty-acid--CoA ligase (octadecenoate), peroxisome (EC 6.2.1.3), encoded by C5DWJ0_ZYGRC.
- oleoyl-CoA + oxygen => hydrogen peroxide + trans-2,cis-9-octadecadienoyl-CoA in the peroxisome. acyl-CoA oxidase (oleoyl-CoA) (EC 1.3.3.6), encoded by C5E4S2_ZYGRC.
- AMP + diphosphate + oleoyl-CoA => ATP + CoA + oleate in the peroxisome. fatty-acid--CoA ligase (octadecenoate), peroxisome (reversible) (EC 6.2.1.3), encoded by C5DWJ0_ZYGRC.
- ATP + CoA + arachidate => AMP + diphosphate + icosanoyl-CoA in the cell envelope. fatty-acid--CoA ligase (arachidate), cell envelope (EC 6.2.1.3), encoded by C5DYF9_ZYGRC.
- AMP + diphosphate + icosanoyl-CoA => ATP + CoA + arachidate in the cell envelope. fatty-acid--CoA ligase (arachidate), cell envelope (reversible) (EC 6.2.1.3), encoded by C5DYF9_ZYGRC.
- ATP + CoA + behenate => AMP + diphosphate + docosanoyl-CoA in the cell envelope. fatty-acid--CoA ligase (behenate), cell envelope (EC 6.2.1.3), encoded by C5DYF9_ZYGRC.
- AMP + diphosphate + docosanoyl-CoA => ATP + CoA + behenate in the cell envelope. fatty-acid--CoA ligase (behenate), cell envelope (reversible) (EC 6.2.1.3), encoded by C5DYF9_ZYGRC.
- ATP + CoA + lignoceric acid => AMP + diphosphate + tetracosanoyl-CoA in the cell envelope. fatty-acid--CoA ligase (lignoceric acid), cell envelope (EC 6.2.1.3), encoded by C5DYF9_ZYGRC.
- AMP + diphosphate + tetracosanoyl-CoA => ATP + CoA + lignoceric acid in the cell envelope. fatty-acid--CoA ligase (lignoceric acid), cell envelope (reversible) (EC 6.2.1.3), encoded by C5DYF9_ZYGRC.
- ATP + CoA + cerotic acid => AMP + diphosphate + hexacosanoyl-CoA in the cell envelope. fatty-acid--CoA ligase (cerotic acid), cell envelope (EC 6.2.1.3), encoded by C5DYF9_ZYGRC.
- AMP + diphosphate + hexacosanoyl-CoA => ATP + CoA + cerotic acid in the cell envelope. fatty-acid--CoA ligase (cerotic acid), cell envelope (reversible) (EC 6.2.1.3), encoded by C5DYF9_ZYGRC.

Genes: C5DSG5_ZYGRC, C5DPE5_ZYGRC, C5E4S2_ZYGRC, ZYRO0C12562g, ZYRO0G03410g, C5DSI8_ZYGRC, C5DTH7_ZYGRC, C5DWJ0_ZYGRC, C5DW39_ZYGRC, C5DW40_ZYGRC, C5DYF9_ZYGRC, C5DWF9_ZYGRC, C5DWF6_ZYGRC, C5DYB4_ZYGRC